Metabolic network metatlas_HumanGEM of Homo sapiens (Human): one group of reactions.

- (MAR12960): Losartan-M1 [endoplasmic reticulum] <=> Losartan-M1 [cytoplasm]
- (MAR06197): HCO3- [extracellular region] + prostaglandin F1alpha [cytoplasm] + S-glutathionyl-2-4-dinitrobenzene [extracellular region] <=> HCO3- [cytoplasm] + prostaglandin F1alpha [extracellular region] + S-glutathionyl-2-4-dinitrobenzene [cytoplasm]. Genes: SLCO1B1
- (MAR05912): lysine [extracellular region] + tryptophan [cytoplasm] => lysine [cytoplasm] + tryptophan [extracellular region]. Genes: SLC7A9 and SLC3A1 and SLC7A6
- (MAR05463): glycine [extracellular region] + phenylalanine [cytoplasm] <=> glycine [cytoplasm] + phenylalanine [extracellular region]. Genes: SLC7A5
- (MAR09654): dem2emgacpail_prot heparan sulfate [extracellular region] <=> dem2emgacpail_prot heparan sulfate [cytoplasm]
- (MAR05112): methionine [cytoplasm] => methionine [mitochondrion]
- (MAR01855): Na+ [extracellular region] + taurocholate [extracellular region] => Na+ [cytoplasm] + taurocholate [cytoplasm]. Genes: SLC10A1
- (MAR00232): 7-palmitoleic acid [extracellular region] => 7-palmitoleic acid [cytoplasm]. Genes: CD36 or FABP4 or FABP5 or FABP6 or FABP7 or FABP9 or FABP3 or FABP2 or FABP1 or FABP12 or SLC27A1 or SLC27A4 or SLC27A6 or SLC27A3
- (MAR05724): glutamine [cytoplasm] + leucine [extracellular region] + Na+ [extracellular region] => glutamine [extracellular region] + leucine [cytoplasm] + Na+ [cytoplasm]. Genes: SLC7A6
- (MAR05664): glutamine [cytoplasm] + Na+ [extracellular region] + tryptophan [extracellular region] => glutamine [extracellular region] + Na+ [cytoplasm] + tryptophan [cytoplasm]. Genes: SLC7A5 or SLC7A6
- (MAR11396): butyrate [extracellular region] + H+ [extracellular region] <=> butyrate [cytoplasm] + H+ [cytoplasm]. Genes: SLC16A1
- (MAR06384): H+ [cytoplasm] + histidine [extracellular region] + Na+ [extracellular region] => H+ [extracellular region] + histidine [cytoplasm] + Na+ [cytoplasm]. Genes: SLC6A14 or SLC38A2 or SLC38A5
- (MAR07737): ATP [cytoplasm] + 3 glycine [cytoplasm] + H2O [cytoplasm] => ADP [cytoplasm] + 3 glycine [extracellular region] + H+ [cytoplasm] + Pi [cytoplasm]. Genes: SLC32A1
- (MAR12169): ATP [cytoplasm] + H2O [cytoplasm] + Cholic acid-24glucuronide, CA-24G [cytoplasm] => ADP [cytoplasm] + H+ [cytoplasm] + Pi [cytoplasm] + Cholic acid-24glucuronide, CA-24G [extracellular region]. Genes: ABCC2 or ABCG2 or ABCC3
- (MAR04949): urea [extracellular region] <=> urea [cytoplasm]. Genes: AQP9 or SLC14A1 or SLC14A2
- (MAR13075): dCMP [cytoplasm] <=> dCMP [mitochondrion]
- (MAR11526): 3-Hydroxyisovaleric Acid [mitochondrion] => 3-Hydroxyisovaleric Acid [cytoplasm]
- (MAR07967): androsterone-glucuronide [cytoplasm] + ATP [cytoplasm] + H2O [cytoplasm] => ADP [cytoplasm] + androsterone-glucuronide [extracellular region] + H+ [cytoplasm] + Pi [cytoplasm]. Genes: ABCC1
- (MAR06371): glycine [extracellular region] + H+ [extracellular region] => glycine [cytoplasm] + H+ [cytoplasm]. Genes: SLC36A1 or SLC36A4 or SLC36A2 or SLC36A3
- (MAR02775): 10,13,16-docosatrienoylcarnitine [cytoplasm] + L-carnitine [mitochondrion] <=> 10,13,16-docosatrienoylcarnitine [mitochondrion] + L-carnitine [cytoplasm]. Genes: SLC25A29 or SLC22A1 or SLC25A20 or SLC22A4 or SLC22A9
- (MAR00261): ATP [cytoplasm] + cis-vaccenic acid [cytoplasm] + H2O [cytoplasm] => ADP [cytoplasm] + cis-vaccenic acid [extracellular region] + H+ [cytoplasm] + Pi [cytoplasm]. Genes: ABCA1
- (MAR00057): acetyl-CoA [endoplasmic reticulum] <=> acetyl-CoA [cytoplasm]. Genes: SLC33A1
- (MAR01904): acetylcholine [extracellular region] + glutathionyl-leukotriene C4 [cytoplasm] + HCO3- [cytoplasm] <=> acetylcholine [cytoplasm] + glutathionyl-leukotriene C4 [extracellular region] + HCO3- [extracellular region]. Genes: SLC7A9 or SLCO1A2 or SLCO1B3
- (MAR07636): 2 ATP [cytoplasm] + 3 dopamine [cytoplasm] + 2 H2O [cytoplasm] => 2 ADP [cytoplasm] + 3 dopamine [extracellular region] + 2 H+ [cytoplasm] + 2 Pi [cytoplasm]. Genes: SLC18A1 or SLC18A2
- (MAR07927): 10-formyl-THF [lysosome] <=> 10-formyl-THF [cytoplasm]
- (MAR08520): 1-alkyl-2-lysoglycerol-3-phosphocholine [extracellular region] <=> 1-alkyl-2-lysoglycerol-3-phosphocholine [cytoplasm]
- (MAR05535): leucine [extracellular region] + phenylalanine [cytoplasm] <=> leucine [cytoplasm] + phenylalanine [extracellular region]. Genes: SLC7A5 or ABCA1
- (MAR01764): 27-hydroxycholesterol [cytoplasm] <=> 27-hydroxycholesterol [mitochondrion]
- (MAR00348): linolenate [extracellular region] => linolenate [cytoplasm]. Genes: CD36 or FABP4 or FABP5 or FABP6 or FABP7 or FABP9 or FABP3 or FABP2 or FABP1 or FABP12 or SLC27A1 or SLC27A4 or SLC27A6 or SLC27A3
- (MAR05562): isoleucine [extracellular region] + leucine [cytoplasm] <=> isoleucine [cytoplasm] + leucine [extracellular region]. Genes: SLC7A5
- (MAR06155): HCO3- [extracellular region] + leukotriene E4 [cytoplasm] + S-glutathionyl-2-4-dinitrobenzene [extracellular region] <=> HCO3- [cytoplasm] + leukotriene E4 [extracellular region] + S-glutathionyl-2-4-dinitrobenzene [cytoplasm]. Genes: SLCO1B1
- (MAR05818): isoleucine [extracellular region] + Na+ [extracellular region] + phenylalanine [cytoplasm] => isoleucine [cytoplasm] + Na+ [cytoplasm] + phenylalanine [extracellular region]. Genes: SLC7A6
- (MAR02402): 10-HETE [extracellular region] + GSH [cytoplasm] + HCO3- [cytoplasm] <=> 10-HETE [cytoplasm] + GSH [extracellular region] + HCO3- [extracellular region]. Genes: SLCO2A1
- (MAR09716): deoxycholoyl-CoA [endoplasmic reticulum] <=> deoxycholoyl-CoA [cytoplasm]
- (MAR05010): pyridoxamine [extracellular region] <=> pyridoxamine [cytoplasm]
- (MAR11708): ATP [cytoplasm] + H2O [cytoplasm] + Sm (D18:1/18:0), Sphingomyelin [cytoplasm] => ADP [cytoplasm] + H+ [cytoplasm] + Pi [cytoplasm] + Sm (D18:1/18:0), Sphingomyelin [extracellular region]. Genes: ABCC1 or ABCB1
- (MAR07826): ATP [mitochondrion] + dCDP [cytoplasm] => ATP [cytoplasm] + dCDP [mitochondrion]. Genes: SLC25A19
- (MAR08931): progesterone [extracellular region] <=> progesterone [cytoplasm]
- (MAR06260): prostaglandin A2 [extracellular region] <=> prostaglandin A2 [cytoplasm]
- (MAR11683): 1-Pentadecanoylglycerophosphoethanolamine (C15:0 Pe) [extracellular region] => 1-Pentadecanoylglycerophosphoethanolamine (C15:0 Pe) [cytoplasm]
- (MAR00713): AKG [cytoplasm] + isocitrate [peroxisome] => AKG [peroxisome] + isocitrate [cytoplasm]. Genes: HIF1A
- (MAR10900): H+ [extracellular region] + Prolyl-Histidyl-Tyrosine [extracellular region] <=> H+ [cytoplasm] + Prolyl-Histidyl-Tyrosine [cytoplasm]. Genes: SLC15A1 or SLC15A2
- (MAR01821): valine [cytoplasm] <=> valine [mitochondrion]
- (MAR07827): dTDP [mitochondrion] + dUTP [cytoplasm] => dTDP [cytoplasm] + dUTP [mitochondrion]. Genes: SLC25A19
- (MAR05911): lysine [extracellular region] + methionine [cytoplasm] => lysine [cytoplasm] + methionine [extracellular region]. Genes: SLC7A9 and SLC3A1 and SLC7A6
- (MAR00400): gamma-linolenate [extracellular region] => gamma-linolenate [cytoplasm]. Genes: CD36 or FABP4 or FABP5 or FABP6 or FABP7 or FABP9 or FABP3 or FABP2 or FABP1 or FABP12 or SLC27A1 or SLC27A4 or SLC27A6 or SLC27A3
- (MAR08661): ATP [cytoplasm] + cholesterol [Golgi apparatus] + H2O [cytoplasm] => ADP [cytoplasm] + cholesterol [cytoplasm] + H+ [cytoplasm] + Pi [cytoplasm]. Genes: ABCA1
- (MAR05253): PS-LD pool [lysosome] => PS-LD pool [endoplasmic reticulum]
- (MAR10956): H+ [extracellular region] + Tyrosyl-Alanine [extracellular region] <=> H+ [cytoplasm] + Tyrosyl-Alanine [cytoplasm]. Genes: SLC15A1 or SLC15A2
- (MAR08320): IV3Neu5Ac,III4Fuc-Lc4Cer [Golgi apparatus] <=> IV3Neu5Ac,III4Fuc-Lc4Cer [cytoplasm]
- (MAR07294): glucosyl-(alpha-D-mannosyl)6-beta-D-mannosyl-diacetylchitobiosyl-L-asparagine (protein) [endoplasmic reticulum] => glucosyl-(alpha-D-mannosyl)6-beta-D-mannosyl-diacetylchitobiosyl-L-asparagine (protein) [Golgi apparatus]
- (MAR07569): hyaluronan biosynthesis, precursor 1 [extracellular region] + UDP-glucuronate [cytoplasm] + UDP-N-acetylglucosamine [cytoplasm] => 2 H+ [cytoplasm] + hyaluronate [extracellular region] + 2 UDP [cytoplasm]. Genes: HAS1 or HAS2 or HAS3
- (MAR13005): PAPS [endoplasmic reticulum] <=> PAPS [cytoplasm]
- (MAR12505): AM4N (cyclosporine) [extracellular region] <=> AM4N (cyclosporine) [cytoplasm]
- (MAR10898): H+ [extracellular region] + Prolyl-Glutamatsyl-Lysine [extracellular region] <=> H+ [cytoplasm] + Prolyl-Glutamatsyl-Lysine [cytoplasm]. Genes: SLC15A1 or SLC15A2
- (MAR06148): glutathionyl-leukotriene C4 [extracellular region] + HCO3- [extracellular region] + leukotriene A4 [cytoplasm] <=> glutathionyl-leukotriene C4 [cytoplasm] + HCO3- [cytoplasm] + leukotriene A4 [extracellular region]. Genes: SLCO1B1
- (MAR12536): ATP [cytoplasm] + H2O [cytoplasm] + cerivastatin [extracellular region] => ADP [cytoplasm] + H+ [cytoplasm] + Pi [cytoplasm] + cerivastatin [cytoplasm]
- (MAR04266): nicotinamide D-ribonucleotide [cytoplasm] <=> nicotinamide D-ribonucleotide [mitochondrion]
- (MAR12759): Losartan-N1-glucuronide [extracellular region] <=> Losartan-N1-glucuronide [cytoplasm]
- (MAR09911): argininosuccinate [cytoplasm] => argininosuccinate [extracellular region]
- (MAR06381): H+ [cytoplasm] + Na+ [extracellular region] + serine [extracellular region] => H+ [extracellular region] + Na+ [cytoplasm] + serine [cytoplasm]. Genes: SLC38A1 or SLC38A4 or SLC6A14 or SLC38A2 or SLC38A5
- (MAR05464): glycine [extracellular region] + tyrosine [cytoplasm] <=> glycine [cytoplasm] + tyrosine [extracellular region]. Genes: SLC7A5
- (MAR06151): glutathionyl-leukotriene C4 [extracellular region] + HCO3- [extracellular region] + leukotriene B4 [cytoplasm] <=> glutathionyl-leukotriene C4 [cytoplasm] + HCO3- [cytoplasm] + leukotriene B4 [extracellular region]. Genes: SLCO1B1
- (MAR05799): glutamine [cytoplasm] + homoserine [extracellular region] + Na+ [extracellular region] => glutamine [extracellular region] + homoserine [cytoplasm] + Na+ [cytoplasm]. Genes: SLC7A6
- (MAR09746): (6Z,9Z,12Z,15Z,18Z)-TPA [lysosome] => (6Z,9Z,12Z,15Z,18Z)-TPA [cytoplasm]
- (MAR09626): sulfate [endoplasmic reticulum] <=> sulfate [cytoplasm]
- (MAR02797): L-carnitine [endoplasmic reticulum] + tetradecenoylcarnitine(9) [cytoplasm] <=> L-carnitine [cytoplasm] + tetradecenoylcarnitine(9) [endoplasmic reticulum]. Genes: SLC22A5
- (MAR09827): ethanolamine-phosphate [extracellular region] <=> ethanolamine-phosphate [cytoplasm]
- (MAR06124): arachidonate [extracellular region] + HCO3- [cytoplasm] + S-glutathionyl-2-4-dinitrobenzene [cytoplasm] <=> arachidonate [cytoplasm] + HCO3- [extracellular region] + S-glutathionyl-2-4-dinitrobenzene [extracellular region]. Genes: SLCO1B1
- (MAR02799): L-carnitine [endoplasmic reticulum] + pentadecanoylcarnitine [cytoplasm] <=> L-carnitine [cytoplasm] + pentadecanoylcarnitine [endoplasmic reticulum]. Genes: SLC22A5
- (MAR04809): Docosanedioicacid [endoplasmic reticulum] <=> Docosanedioicacid [cytoplasm]
- (MAR09636): L-iduronic acid [cytoplasm] => L-iduronic acid [extracellular region]
- (MAR08056): hydroxy-nifedipine [extracellular region] <=> hydroxy-nifedipine [cytoplasm]
- (MAR12480): AM1Ac (cyclosporine) [extracellular region] <=> AM1Ac (cyclosporine) [cytoplasm]
- (MAR12292): HCO3- [extracellular region] + Taurodeoxycholic acid 3-sulfate [cytoplasm] <=> HCO3- [cytoplasm] + Taurodeoxycholic acid 3-sulfate [extracellular region]. Genes: SLCO1B3 or SLCO1B1
- (MAR04862): Pi [mitochondrion] + succinate [cytoplasm] => Pi [cytoplasm] + succinate [mitochondrion]. Genes: SLC25A10
- (MAR11712): ATP [cytoplasm] + H2O [cytoplasm] + Sm (D18:1/20:0), Sphingomyelin [cytoplasm] => ADP [cytoplasm] + H+ [cytoplasm] + Pi [cytoplasm] + Sm (D18:1/20:0), Sphingomyelin [extracellular region]. Genes: ABCC1 or ABCB1
- (MAR11511): Tiglyl Glycine [cytoplasm] => Tiglyl Glycine [extracellular region]
- (MAR07511): chondroitin sulfate B - dermatan sulfate (IdoA2S-GalNAc4S) proteoglycan [Golgi apparatus] => chondroitin sulfate B - dermatan sulfate (IdoA2S-GalNAc4S) proteoglycan [extracellular region]
- (MAR01780): H2O [extracellular region] + THF [cytoplasm] <=> H2O [cytoplasm] + THF [extracellular region]. Genes: SLC19A1
- (MAR10739): H+ [extracellular region] + Alanyl-Arginyl-Cysteine [extracellular region] <=> H+ [cytoplasm] + Alanyl-Arginyl-Cysteine [cytoplasm]. Genes: SLC15A1 or SLC15A2
- (MAR12180): ATP [cytoplasm] + H2O [cytoplasm] + Chenodeoxycholic acid-3glucuronide, CDCA-3G [cytoplasm] => ADP [cytoplasm] + H+ [cytoplasm] + Pi [cytoplasm] + Chenodeoxycholic acid-3glucuronide, CDCA-3G [extracellular region]. Genes: ABCC2 or ABCB11 or ABCG2 or ABCC3
- (MAR07681): 3 acetylcholine [cytoplasm] + 2 ATP [cytoplasm] + 2 H2O [cytoplasm] => 3 acetylcholine [extracellular region] + 2 ADP [cytoplasm] + 2 H+ [cytoplasm] + 2 Pi [cytoplasm]. Genes: SLC18A3
- (MAR06060): GSH [extracellular region] + HCO3- [extracellular region] + lithocholate [cytoplasm] <=> GSH [cytoplasm] + HCO3- [cytoplasm] + lithocholate [extracellular region]. Genes: SLCO1A2 and SLCO1B3
- (MAR10468/MAR10469): 3-Hydroxycinnamic Acid [extracellular region] <=> 3-Hydroxycinnamic Acid [cytoplasm]
- (MAR03858): D-lactate [extracellular region] + H+ [extracellular region] => D-lactate [cytoplasm] + H+ [cytoplasm]. Genes: SLC16A1 or SLC16A7 or SLC16A8 or SLC16A3 or SLC16A6 or SLC16A4 or SLC16A5
- (MAR13024): AM1 (cyclosporine) [endoplasmic reticulum] <=> AM1 (cyclosporine) [cytoplasm]
- (MAR09765): cis-cetoleic acid [lysosome] => cis-cetoleic acid [cytoplasm]
- (MAR10964): H+ [extracellular region] + Tyrosyl-Leucyl-Arginine [extracellular region] <=> H+ [cytoplasm] + Tyrosyl-Leucyl-Arginine [cytoplasm]. Genes: SLC15A1 or SLC15A2
- (MAR08920): mannose [Golgi apparatus] => mannose [cytoplasm]
- (MAR08845): triphosphate [cytoplasm] <=> triphosphate [nucleus]
- (MAR06171): HCO3- [extracellular region] + prostaglandin B1 [cytoplasm] + S-glutathionyl-ethacrynic acid [extracellular region] <=> HCO3- [cytoplasm] + prostaglandin B1 [extracellular region] + S-glutathionyl-ethacrynic acid [cytoplasm]. Genes: SLCO1B1
- (MAR06026): AKG [extracellular region] + L-lactate [cytoplasm] <=> AKG [cytoplasm] + L-lactate [extracellular region]. Genes: SLC16A1 or SLC16A7 or SLC16A8 or SLC16A3 or SLC16A6 or SLC16A4 or SLC16A5
- (MAR07665): biotin [cytoplasm] <=> biotin [nucleus]
- (MAR08122): hexaglutamyl-folate(DHF) [mitochondrion] => hexaglutamyl-folate(DHF) [cytoplasm]
- (MAR10780): H+ [extracellular region] + Aspartyl-Histidyl-Proline [extracellular region] <=> H+ [cytoplasm] + Aspartyl-Histidyl-Proline [cytoplasm]. Genes: SLC15A1 or SLC15A2
- (MAR00056): acetoacetate [peroxisome] <=> acetoacetate [cytoplasm]
- (MAR09900): Na+ [extracellular region] + propanoate [extracellular region] <=> Na+ [cytoplasm] + propanoate [cytoplasm]. Genes: SLC5A8
- (MAR09655): glcnac-alpha-1,4-core 2 [extracellular region] <=> glcnac-alpha-1,4-core 2 [cytoplasm]
- (MAR13018): rosuvastatin [endoplasmic reticulum] <=> rosuvastatin [cytoplasm]
- (MAR05758): asparagine [extracellular region] + Na+ [extracellular region] + phenylalanine [cytoplasm] => asparagine [cytoplasm] + Na+ [cytoplasm] + phenylalanine [extracellular region]. Genes: SLC7A6
- (MAR12350): ATP [cytoplasm] + H2O [cytoplasm] + 2-hydroxy-atorvastatin-lactone / ortho-hydroxy-atorvastatin lactone [cytoplasm] => ADP [cytoplasm] + H+ [cytoplasm] + Pi [cytoplasm] + 2-hydroxy-atorvastatin-lactone / ortho-hydroxy-atorvastatin lactone [extracellular region]. Genes: ABCC2 or ABCB1
- (MAR05746): leucine [cytoplasm] + Na+ [extracellular region] + proline [extracellular region] => leucine [extracellular region] + Na+ [cytoplasm] + proline [cytoplasm]. Genes: SLC7A6
- (MAR12085): ATP [lysosome] + H2O [lysosome] + SM pool [extracellular region] => ADP [lysosome] + H+ [lysosome] + Pi [lysosome] + SM pool [lysosome]
- (MAR04856): glucose-6-phosphate [endoplasmic reticulum] <=> glucose-6-phosphate [cytoplasm]. Genes: SLC37A4 or GPI
- (MAR02298): ATP [peroxisome] + H2O [peroxisome] + taurochenodeoxycholate [peroxisome] => ADP [peroxisome] + H+ [peroxisome] + Pi [peroxisome] + taurochenodeoxycholate [extracellular region]
- (MAR05597): asparagine [cytoplasm] + glycine [extracellular region] + Na+ [extracellular region] => asparagine [extracellular region] + glycine [cytoplasm] + Na+ [cytoplasm]. Genes: SLC7A5 or SLC7A6
- (MAR01872): ATP [cytoplasm] + H2O [cytoplasm] + taurochenodeoxycholate [cytoplasm] => ADP [cytoplasm] + H+ [cytoplasm] + Pi [cytoplasm] + taurochenodeoxycholate [extracellular region]. Genes: ABCC1 or ABCB11 or ABCC3 or ABCC4 or SLC51A or SLC51B
- (MAR10948): H+ [extracellular region] + Tryptophanyl-Prolyl-Valine [extracellular region] <=> H+ [cytoplasm] + Tryptophanyl-Prolyl-Valine [cytoplasm]. Genes: SLC15A1 or SLC15A2
- (MAR06918): 2 ferricytochrome C [mitochondrion] + 2 H+ [mitochondrion] + ubiquinol [mitochondrion] => 2 ferrocytochrome C [mitochondrion] + 4 H+ [mitochondrial membrane] + ubiquinone [mitochondrion]. Genes: CYC1 and MT-CYB and UQCR11 and UQCRC1 and UQCRC2 and UQCRH and UQCRB and UQCRQ and UQCR10 and UQCRFS1
- (MAR02801): L-carnitine [endoplasmic reticulum] + L-palmitoylcarnitine [cytoplasm] <=> L-carnitine [cytoplasm] + L-palmitoylcarnitine [endoplasmic reticulum]. Genes: SLC22A5
- (MAR12466): ATP [cytoplasm] + H2O [cytoplasm] + Acetaminophen glucuronide [cytoplasm] => ADP [cytoplasm] + H+ [cytoplasm] + Pi [cytoplasm] + Acetaminophen glucuronide [extracellular region]. Genes: ABCC3
- (MAR10919): H+ [extracellular region] + Threonyl-Glutaminyl-Tyrosine [extracellular region] <=> H+ [cytoplasm] + Threonyl-Glutaminyl-Tyrosine [cytoplasm]. Genes: SLC15A1 or SLC15A2
- (MAR10372): Homocitrulline [extracellular region] <=> Homocitrulline [cytoplasm]
- (MAR12164): ATP [cytoplasm] + H2O [cytoplasm] + 7-Dehydrocholic acid; 7-Oxodeoxycholic acid; 7oxo-3alpha,12alpha-Dihydroxy-5beta-cholan-24-oic acid [cytoplasm] => ADP [cytoplasm] + H+ [cytoplasm] + Pi [cytoplasm] + 7-Dehydrocholic acid; 7-Oxodeoxycholic acid; 7oxo-3alpha,12alpha-Dihydroxy-5beta-cholan-24-oic acid [extracellular region]. Genes: ABCC2 or ABCB11 or ABCC3 or ABCC4
- (MAR05606): alanine [extracellular region] + Na+ [extracellular region] + tryptophan [cytoplasm] => alanine [cytoplasm] + Na+ [cytoplasm] + tryptophan [extracellular region]. Genes: SLC7A5 or SLC7A6
- (MAR11793): 5(S)-HEPE [cytoplasm] + ATP [cytoplasm] + H2O [cytoplasm] => 5(S)-HEPE [extracellular region] + ADP [cytoplasm] + H+ [cytoplasm] + Pi [cytoplasm]. Genes: ABCC1 or ABCC4
- (MAR12327): 15,31-O-Didesmethyl-tacrolimus [cytoplasm] => 15,31-O-Didesmethyl-tacrolimus [extracellular region]
- (MAR09869): alanine [extracellular region] + chloride [extracellular region] + Na+ [extracellular region] => alanine [cytoplasm] + chloride [cytoplasm] + Na+ [cytoplasm]. Genes: CLTRN and SLC6A18
- (MAR08859): UMP [endoplasmic reticulum] <=> UMP [cytoplasm]
- (MAR10380): 20-COOH-LTB4 [cytoplasm] + ATP [cytoplasm] + H2O [cytoplasm] => 20-COOH-LTB4 [extracellular region] + ADP [cytoplasm] + H+ [cytoplasm] + Pi [cytoplasm]
- (MAR00093): biotin [cytoplasm] + H+ [cytoplasm] <=> biotin [mitochondrion] + H+ [mitochondrion]. Genes: SLC16A1
- (MAR12121): GD1b [lysosome] <=> GD1b [cytoplasm]
- (MAR11228): 1-Linoleoyl-Cholesterol, Cholesterol-Ester (18:2, Delta 9, 12) [extracellular region] <=> 1-Linoleoyl-Cholesterol, Cholesterol-Ester (18:2, Delta 9, 12) [cytoplasm]
- (MAR10373): H+ [extracellular region] + 3-(3-Hydroxy-Phenyl)Propionate [extracellular region] <=> H+ [cytoplasm] + 3-(3-Hydroxy-Phenyl)Propionate [cytoplasm]
- (MAR11672): 1-Docosapentenoylglycerophosphocholine (Delta 7, 10, 13, 16, 19), Sn1-Lpc (22:5)-W3 [extracellular region] => 1-Docosapentenoylglycerophosphocholine (Delta 7, 10, 13, 16, 19), Sn1-Lpc (22:5)-W3 [cytoplasm]
- (MAR11680): 1-Didecanoylglycerophosphoethanolamine (C12:0 Pe) [extracellular region] => 1-Didecanoylglycerophosphoethanolamine (C12:0 Pe) [cytoplasm]
- (MAR01435): palmitate [endoplasmic reticulum] => palmitate [cytoplasm]
- (MAR07773): NAD+ [cytoplasm] <=> NAD+ [nucleus]
- (MAR05033): thymidine [cytoplasm] <=> thymidine [mitochondrion]. Genes: SLC29A1
- (MAR02624): L-carnitine [cytoplasm] + pentadecanoylcarnitine [mitochondrion] <=> L-carnitine [mitochondrion] + pentadecanoylcarnitine [cytoplasm]. Genes: SLC25A29 or SLC22A1 or SLC25A20 or SLC22A4 or SLC22A9
- (MAR01859): glycochenodeoxycholate [extracellular region] + lepidimoide [extracellular region] <=> glycochenodeoxycholate [cytoplasm] + lepidimoide [cytoplasm]
- (MAR08232): 9-O-acetylated-GT3 [Golgi apparatus] <=> 9-O-acetylated-GT3 [cytoplasm]
- (MAR10940): H+ [extracellular region] + Tryptophanyl-Isoleucyl-Tryptophan [extracellular region] <=> H+ [cytoplasm] + Tryptophanyl-Isoleucyl-Tryptophan [cytoplasm]. Genes: SLC15A1 or SLC15A2
- (MAR09760): 9-heptadecylenic acid [lysosome] => 9-heptadecylenic acid [cytoplasm]
- (MAR05572): threonine [extracellular region] + valine [cytoplasm] <=> threonine [cytoplasm] + valine [extracellular region]. Genes: SLC7A5
- (MAR05005): bilirubin [extracellular region] + Na+ [extracellular region] => bilirubin [cytoplasm] + Na+ [cytoplasm]. Genes: CP
- (MAR11276): L-palmitoylcarnitine [extracellular region] <=> L-palmitoylcarnitine [cytoplasm]
- (MAR02884): gamma-linolenoylcarnitine [endoplasmic reticulum] + L-carnitine [cytoplasm] <=> gamma-linolenoylcarnitine [cytoplasm] + L-carnitine [endoplasmic reticulum]. Genes: SLC22A5
- (MAR04933): AKG [extracellular region] + Na+ [extracellular region] => AKG [cytoplasm] + Na+ [cytoplasm]. Genes: SLC25A19
- (MAR02772): (13Z,16Z)-docosadienoylcarnitine [cytoplasm] + L-carnitine [mitochondrion] <=> (13Z,16Z)-docosadienoylcarnitine [mitochondrion] + L-carnitine [cytoplasm]. Genes: SLC25A29 or SLC22A1 or SLC25A20 or SLC22A4 or SLC22A9
- (MAR09003): 4-methyl-2-oxopentanoate [extracellular region] <=> 4-methyl-2-oxopentanoate [cytoplasm]
- (MAR01144): 5-oxo-6-trans-LTB4 [peroxisome] <=> 5-oxo-6-trans-LTB4 [cytoplasm]
- (MAR12271): 2 Na+ [extracellular region] + Isochenodeoxycholic acid; 3beta,7alpha,12alpha-Trihydroxy-5beta-cholanic acid [extracellular region] => 2 Na+ [cytoplasm] + Isochenodeoxycholic acid; 3beta,7alpha,12alpha-Trihydroxy-5beta-cholanic acid [cytoplasm]. Genes: SLC10A2 or SLC10A1
- (MAR07753): alanine [extracellular region] + Na+ [extracellular region] + trans-4-hydroxy-L-proline [cytoplasm] => alanine [cytoplasm] + Na+ [cytoplasm] + trans-4-hydroxy-L-proline [extracellular region]. Genes: SLC1A4
- (MAR04645): O-acetylcarnitine [peroxisome] <=> O-acetylcarnitine [cytoplasm]. Genes: SLC25A20
- (MAR10772): H+ [extracellular region] + Asparaginyl-Tyrosyl-Phenylalanine [extracellular region] <=> H+ [cytoplasm] + Asparaginyl-Tyrosyl-Phenylalanine [cytoplasm]. Genes: SLC15A1 or SLC15A2
- (MAR12826): HCO3- [extracellular region] + pravastatin [cytoplasm] <=> HCO3- [cytoplasm] + pravastatin [extracellular region]. Genes: SLCO2B1
- (MAR12400): 4-hydroxy-atorvastatin-lactone / para-hydroxy-atorvastatin lactone [extracellular region] <=> 4-hydroxy-atorvastatin-lactone / para-hydroxy-atorvastatin lactone [cytoplasm]
- (MAR07995): vitamin D2 [cytoplasm] <=> vitamin D2 [mitochondrion]
- (MAR09587): Cu2+ [extracellular region] => Cu2+ [cytoplasm]. Genes: SLC31A1
- (MAR05964): histidine [extracellular region] + leucine [cytoplasm] => histidine [cytoplasm] + leucine [extracellular region]. Genes: SLC7A9 and SLC3A1 and SLC7A6
- (MAR05992): AKG [extracellular region] + 3 Na+ [extracellular region] => AKG [cytoplasm] + 3 Na+ [cytoplasm]. Genes: SLC13A3
- (MAR05602): alanine [extracellular region] + glycine [cytoplasm] + Na+ [extracellular region] => alanine [cytoplasm] + glycine [extracellular region] + Na+ [cytoplasm]. Genes: SLC7A5 or SLC7A6
- (MAR10020): ATP [cytoplasm] + H2O [cytoplasm] + taurodeoxycholate [cytoplasm] => ADP [cytoplasm] + H+ [cytoplasm] + Pi [cytoplasm] + taurodeoxycholate [extracellular region]. Genes: ABCB11 or ABCC3 or ABCC11
- (MAR11679): 1-Stearoylglycerophosphocholine [extracellular region] => 1-Stearoylglycerophosphocholine [cytoplasm]
- (MAR09741): (13Z)-eicosenoic acid [lysosome] => (13Z)-eicosenoic acid [cytoplasm]
- (MAR07500): chondroitin sulfate A (GalNAc4S-GlcA) proteoglycan [extracellular region] => chondroitin sulfate A (GalNAc4S-GlcA) proteoglycan [lysosome]
- (MAR12784): Midazolam-glucuronide [extracellular region] <=> Midazolam-glucuronide [cytoplasm]
- (MAR11913): homocysteine-thiolactone [extracellular region] <=> homocysteine-thiolactone [cytoplasm]
- (MAR09645): G00082 [extracellular region] <=> G00082 [cytoplasm]
- (MAR05683): Na+ [extracellular region] + phenylalanine [extracellular region] + tyrosine [cytoplasm] => Na+ [cytoplasm] + phenylalanine [cytoplasm] + tyrosine [extracellular region]. Genes: SLC7A6
- (MAR01998): cortisol [endoplasmic reticulum] <=> cortisol [cytoplasm]
- (MAR05546): tyrosine [extracellular region] + valine [cytoplasm] <=> tyrosine [cytoplasm] + valine [extracellular region]. Genes: SLC7A5
- (MAR02101): 17beta-estradiol-2,3-semiquinone [lysosome] <=> 17beta-estradiol-2,3-semiquinone [cytoplasm]
- (MAR07657): chloride [extracellular region] + 2 Na+ [extracellular region] + tyrosine [extracellular region] => chloride [cytoplasm] + 2 Na+ [cytoplasm] + tyrosine [cytoplasm]. Genes: SLC6A14
- (MAR11794): 5,15-DiHETE [cytoplasm] + ATP [cytoplasm] + H2O [cytoplasm] => 5,15-DiHETE [extracellular region] + ADP [cytoplasm] + H+ [cytoplasm] + Pi [cytoplasm]. Genes: ABCC1 or ABCC4
- (MAR07822): dCDP [cytoplasm] + dTDP [mitochondrion] <=> dCDP [mitochondrion] + dTDP [cytoplasm]. Genes: SLC25A19
- (MAR07843): dCTP [cytoplasm] + dGDP [mitochondrion] => dCTP [mitochondrion] + dGDP [cytoplasm]. Genes: SLC25A19
- (MAR07723): cytidine [cytoplasm] <=> cytidine [mitochondrion]. Genes: SLC29A1
- (MAR07253): xylitol [extracellular region] <=> xylitol [cytoplasm]
- (MAR10841): H+ [extracellular region] + Isolecyl-Glutaminyl-Glutamate [extracellular region] <=> H+ [cytoplasm] + Isolecyl-Glutaminyl-Glutamate [cytoplasm]. Genes: SLC15A1 or SLC15A2
- (MAR05594): cysteine [cytoplasm] + glycine [extracellular region] + Na+ [extracellular region] => cysteine [extracellular region] + glycine [cytoplasm] + Na+ [cytoplasm]. Genes: SLC7A5 or SLC7A6
- (MAR07609): 1-organyl-2-lyso-sn-glycero-3-phosphocholine [extracellular region] <=> 1-organyl-2-lyso-sn-glycero-3-phosphocholine [cytoplasm]
- (MAR00130): CO2 [cytoplasm] <=> CO2 [nucleus]
- (MAR12056): ATP [lysosome] + glucosylceramide pool [extracellular region] + H2O [lysosome] => ADP [lysosome] + glucosylceramide pool [lysosome] + H+ [lysosome] + Pi [lysosome]
- (MAR11449): 2-methylbutyrylglycine [mitochondrion] => 2-methylbutyrylglycine [cytoplasm]
- (MAR01443): (R)-mevalonate [peroxisome] <=> (R)-mevalonate [cytoplasm]. Genes: SLC16A1
- (MAR06031): acetate [extracellular region] + formate [cytoplasm] <=> acetate [cytoplasm] + formate [extracellular region]. Genes: SLC16A1 or SLC16A7 or SLC16A8 or SLC16A3 or SLC16A6 or SLC16A4 or SLC16A5
- (MAR00831): GM1 [lysosome] <=> GM1 [cytoplasm]
- (MAR05713): cysteine [extracellular region] + Na+ [extracellular region] + phenylalanine [cytoplasm] => cysteine [cytoplasm] + Na+ [cytoplasm] + phenylalanine [extracellular region]. Genes: SLC7A6
- (MAR01913): 2 ATP [cytoplasm] + 2 H2O [cytoplasm] + sulfate [cytoplasm] => 2 ADP [cytoplasm] + 2 H+ [cytoplasm] + 2 Pi [cytoplasm] + sulfate [extracellular region]
- (MAR12805): oxypurinol-7-riboside [extracellular region] <=> oxypurinol-7-riboside [cytoplasm]
- (MAR02709): docosenoylcarnitine(11) [cytoplasm] + L-carnitine [mitochondrion] <=> docosenoylcarnitine(11) [mitochondrion] + L-carnitine [cytoplasm]. Genes: SLC25A29 or SLC22A1 or SLC25A20 or SLC22A4 or SLC22A9
- (MAR11453): 3-methylcrotonoylglycine [extracellular region] + chloride [extracellular region] + 3 Na+ [extracellular region] <=> 3-methylcrotonoylglycine [cytoplasm] + chloride [cytoplasm] + 3 Na+ [cytoplasm]. Genes: SLC6A5
- (MAR12786): ATP [cytoplasm] + H2O [cytoplasm] + Midazolam [cytoplasm] => ADP [cytoplasm] + H+ [cytoplasm] + Pi [cytoplasm] + Midazolam [extracellular region]. Genes: ABCB1
- (MAR01880): cholate [extracellular region] + glutathionyl-leukotriene C4 [cytoplasm] + HCO3- [cytoplasm] <=> cholate [cytoplasm] + glutathionyl-leukotriene C4 [extracellular region] + HCO3- [extracellular region]. Genes: SLC7A9 or SLCO1A2 or SLCO1B3
- (MAR10937): H+ [extracellular region] + Tryptophanyl-Glycyl-Valine [extracellular region] <=> H+ [cytoplasm] + Tryptophanyl-Glycyl-Valine [cytoplasm]. Genes: SLC15A1 or SLC15A2
- (MAR11792): (18R)-HEPE [cytoplasm] + ATP [cytoplasm] + H2O [cytoplasm] => (18R)-HEPE [extracellular region] + ADP [cytoplasm] + H+ [cytoplasm] + Pi [cytoplasm]. Genes: ABCC1 or ABCC4
- (MAR10764): H+ [extracellular region] + Arginyl-Valyl-Cysteine [extracellular region] <=> H+ [cytoplasm] + Arginyl-Valyl-Cysteine [cytoplasm]. Genes: SLC15A1 or SLC15A2
- (MAR09830): glucuronate [extracellular region] <=> glucuronate [cytoplasm]
- (MAR02857): L-carnitine [endoplasmic reticulum] + octadecatrienoylcarnitine [cytoplasm] <=> L-carnitine [cytoplasm] + octadecatrienoylcarnitine [endoplasmic reticulum]. Genes: SLC22A5
- (MAR12126): de-Fuc form of PA6 (wo peptide linkage) [lysosome] <=> de-Fuc form of PA6 (wo peptide linkage) [cytoplasm]
- (MAR08213): digalactosylceramidesulfate [Golgi apparatus] <=> digalactosylceramidesulfate [cytoplasm]
- (MAR00462): 2-lysolecithin pool [endoplasmic reticulum] <=> 2-lysolecithin pool [cytoplasm]
- (MAR06619): oxidized thioredoxin [cytoplasm] <=> oxidized thioredoxin [nucleus]
- (MAR07257): dolichyl-phosphate [endoplasmic reticulum] => dolichyl-phosphate [cytoplasm]
- (MAR12428): ATP [cytoplasm] + H2O [cytoplasm] + 6-epipravastatin [cytoplasm] => ADP [cytoplasm] + H+ [cytoplasm] + Pi [cytoplasm] + 6-epipravastatin [extracellular region]. Genes: ABCC2 or ABCB11 or ABCG2
- (MAR09619): creatinine [extracellular region] + H+ [extracellular region] => creatinine [cytoplasm] + H+ [cytoplasm]. Genes: SLC47A2 or SLC47A1
- (MAR01878): HCO3- [cytoplasm] + taurocholate [extracellular region] => HCO3- [extracellular region] + taurocholate [cytoplasm]. Genes: SLCO1A2 or SLCO1B3 or SLCO4A1 or SLCO1B1
- (MAR11363): PGP-CL pool [cytoplasm] <=> PGP-CL pool [mitochondrion]
- (MAR10794): H+ [extracellular region] + Cystyl-Tyrosyl-Asparagine [extracellular region] <=> H+ [cytoplasm] + Cystyl-Tyrosyl-Asparagine [cytoplasm]. Genes: SLC15A1 or SLC15A2
- (MAR10769): H+ [extracellular region] + Asparaginyl-Phenylalanyl-Aspartate [extracellular region] <=> H+ [cytoplasm] + Asparaginyl-Phenylalanyl-Aspartate [cytoplasm]. Genes: SLC15A1 or SLC15A2
- (MAR04575): (S)-dihydroorotate [cytoplasm] + ubiquinone [mitochondrion] <=> orotate [cytoplasm] + ubiquinol [mitochondrion]. Genes: DHODH
- (MAR10933): H+ [extracellular region] + Tryptophanyl-Glutamyl-Proline [extracellular region] <=> H+ [cytoplasm] + Tryptophanyl-Glutamyl-Proline [cytoplasm]. Genes: SLC15A1 or SLC15A2
- (MAR01537): NH4+ [cytoplasm] <=> NH4+ [nucleus]
- (MAR10010): ATP [cytoplasm] + H2O [cytoplasm] + lithocholate [cytoplasm] => ADP [cytoplasm] + H+ [cytoplasm] + lithocholate [extracellular region] + Pi [cytoplasm]. Genes: ABCB11 or ABCC3 or ABCC11
- (MAR12195): ATP [cytoplasm] + H2O [cytoplasm] + Deoxycholic acid 3-sulfate [cytoplasm] => ADP [cytoplasm] + H+ [cytoplasm] + Pi [cytoplasm] + Deoxycholic acid 3-sulfate [extracellular region]. Genes: ABCC2 or ABCG2 or ABCC3 or ABCC4
- (MAR06474): alpha-tocopherol [extracellular region] <=> alpha-tocopherol [cytoplasm]. Genes: NPC1L1 and SCARB1
- (MAR05496): glutamine [extracellular region] + valine [cytoplasm] <=> glutamine [cytoplasm] + valine [extracellular region]. Genes: SLC7A5
- (MAR06928): spermine [peroxisome] <=> spermine [cytoplasm]
- (MAR06357): inosine [extracellular region] + 2 Na+ [extracellular region] => inosine [cytoplasm] + 2 Na+ [cytoplasm]. Genes: SLC28A3
- (MAR11660): 1-Heptadecanoylglycerophosphocholine [extracellular region] => 1-Heptadecanoylglycerophosphocholine [cytoplasm]
- (MAR05987): Fe2+ [extracellular region] + H+ [extracellular region] => Fe2+ [cytoplasm] + H+ [cytoplasm]. Genes: SLC40A1 or SLC11A2 or SLC11A1
- (MAR01629): 25(R)THCA-CoA [peroxisome] <=> 25(R)THCA-CoA [cytoplasm]. Genes: CYP8B1
- (MAR00075): eicosanoyl-CoA [peroxisome] <=> eicosanoyl-CoA [cytoplasm]
- (MAR09896): Na+ [extracellular region] + nicotinate [extracellular region] <=> Na+ [cytoplasm] + nicotinate [cytoplasm]. Genes: SLC5A8
- (MAR02718): (8Z,11Z,14Z,17Z)-eicosatetraenoylcarnitine [cytoplasm] + L-carnitine [mitochondrion] <=> (8Z,11Z,14Z,17Z)-eicosatetraenoylcarnitine [mitochondrion] + L-carnitine [cytoplasm]. Genes: SLC25A29 or SLC22A1 or SLC25A20 or SLC22A4 or SLC22A9
- (MAR06353): inosine [extracellular region] + Na+ [extracellular region] => inosine [cytoplasm] + Na+ [cytoplasm]. Genes: SLC28A2 or SLC28A3
- (MAR03971): fumarate [cytoplasm] + Pi [mitochondrion] => fumarate [mitochondrion] + Pi [cytoplasm]. Genes: SLC25A10
- (MAR07851): dGDP [mitochondrion] + dGTP [cytoplasm] => dGDP [cytoplasm] + dGTP [mitochondrion]. Genes: SLC25A19
- (MAR08553): LTD4 [endoplasmic reticulum] <=> LTD4 [cytoplasm]
- (MAR05981): citrulline [extracellular region] + proline [cytoplasm] => citrulline [cytoplasm] + proline [extracellular region]. Genes: SLC7A9 and SLC3A1 and SLC7A6
- (MAR07782): ADP [peroxisome] <=> ADP [cytoplasm]
- (MAR08730): ATP [cytoplasm] + H2O [cytoplasm] + riboflavin [extracellular region] => ADP [cytoplasm] + H+ [cytoplasm] + Pi [cytoplasm] + riboflavin [cytoplasm]. Genes: SLC52A3
- (MAR11320): thiamin [extracellular region] <=> thiamin [cytoplasm]
- (MAR07107): 5(S)-HPETE [endoplasmic reticulum] <=> 5(S)-HPETE [cytoplasm]. Genes: FABP1
- (MAR10786): H+ [extracellular region] + Cystyl-Asparaginyl-Methionine [extracellular region] <=> H+ [cytoplasm] + Cystyl-Asparaginyl-Methionine [cytoplasm]. Genes: SLC15A1 or SLC15A2
- (MAR12306): HCO3- [extracellular region] + ursodeoxycholate [cytoplasm] <=> HCO3- [cytoplasm] + ursodeoxycholate [extracellular region]. Genes: SLC51A or SLC51B or SLCO1B3 or SLCO1B1
- (MAR06389): Pi [mitochondrion] + sn-glycerol-3-phosphate [cytoplasm] => Pi [cytoplasm] + sn-glycerol-3-phosphate [mitochondrion]. Genes: SLC37A1
- (MAR05941): glutamine [cytoplasm] + ornithine [extracellular region] => glutamine [extracellular region] + ornithine [cytoplasm]. Genes: SLC7A9 and SLC3A1 and SLC7A6
- (MAR04903): O2 [lysosome] <=> O2 [cytoplasm]
- (MAR01826): 7alpha,12alpha-dihydroxycholest-4-en-3-one [endoplasmic reticulum] <=> 7alpha,12alpha-dihydroxycholest-4-en-3-one [mitochondrion]
- (MAR01499): 2-lysolecithin pool [extracellular region] <=> 2-lysolecithin pool [cytoplasm]
- (MAR08892): ATP [cytoplasm] + H2O [cytoplasm] + K+ [extracellular region] => ADP [cytoplasm] + H+ [cytoplasm] + K+ [cytoplasm] + Pi [cytoplasm]. Genes: (ATP12A and ATP4B) or (ATP4A and ATP4B)
- (MAR05433): K+ [cytoplasm] => K+ [extracellular region]. Genes: (ABCC8 and KCNJ11) or (ABCC8 and KCNJ8) or (ABCC9 and KCNJ11) or (ABCC9 and KCNJ8)
- (MAR06314): H+ [mitochondrial membrane] + histidine [mitochondrion] + ornithine [cytoplasm] => H+ [mitochondrion] + histidine [cytoplasm] + ornithine [mitochondrion]. Genes: SLC25A2 or SLC25A15
- (MAR11618): ATP [cytoplasm] + H2O [cytoplasm] + 1-Heptadecanoylglycerophosphoethanolamine (C17:0 Pe) [cytoplasm] => ADP [cytoplasm] + H+ [cytoplasm] + Pi [cytoplasm] + 1-Heptadecanoylglycerophosphoethanolamine (C17:0 Pe) [extracellular region]. Genes: ATP11A or ATP11C
- (MAR10756): H+ [extracellular region] + Arginyl-Histidyl-Threonine [extracellular region] <=> H+ [cytoplasm] + Arginyl-Histidyl-Threonine [cytoplasm]. Genes: SLC15A1 or SLC15A2

Group: transport reactions (part 19 of 19)
